Thiamine biosynthesis in Fluoribacter dumoffii Tex-KL

Genome GCF_000236145.1 (Gammaproteobacteria); 7 of 11 orthologous groups present.

- ThiD, Hydroxymethylpyrimidine/phosphomethylpyrimidine kinase (COG0351; EC 2.7.1.49;EC 2.7.4.7): KQQ_RS05355 (WP_010653183.1, 430 aa), KQQ_RS10380 (WP_010654135.1, 273 aa)
- ThiS, Sulfur carrier protein ThiS (COG2104): KQQ_RS05345 (WP_010653181.1, 66 aa)
- ThiE, Thiamine monophosphate synthase (COG0352; EC 2.5.1.3): KQQ_RS05355 (WP_010653183.1, 430 aa)
- ThiG, Thiazole synthase ThiGH, ThiG subunit (COG2022; EC 2.8.1.10): KQQ_RS05350 (WP_010653182.1, 261 aa)
- ThiL, Thiamine monophosphate kinase (COG0611; EC 2.7.4.16): KQQ_RS04820 (WP_010653081.1, 317 aa)
- ThiM, Hydroxyethylthiazole kinase (COG2145; EC 2.7.1.50): KQQ_RS05895 (WP_010653284.1, 259 aa), KQQ_RS10375 (WP_010654134.1, 261 aa)
- ThiN, Thiamine pyrophosphokinase (COG1564; EC 2.7.6.2): KQQ_RS14580 (WP_010654930.1, 220 aa)
Not found in this genome: ThiC (COG0422), ThiI (COG0301), ThiH (COG1060), ThiR (COG1992)
